Exchange/demand reaction in Clostridium polysaccharolyticum DSM 1801
Subsystem of AGORA2 Clostridium polysaccharolyticum DSM 1801, a genome-scale metabolic model of Clostridium polysaccharolyticum DSM 1801, version 2.01. It holds 121 reactions and 110 genes.

1. Demand for ATP, Cytosolic
   ATP + Water → ADP + proton + hydrogenphosphate  (cytosol)

2. DNA replication
   → DNA replication  (cytosol)
   Genes: BMY85_RS12800 and unknown gene and BMY85_RS12960 and BMY85_RS03810 and BMY85_RS04595 and unknown gene and BMY85_RS04685 and (BMY85_RS01465 or BMY85_RS08995) and BMY85_RS12105 and (BMY85_RS01115 or BMY85_RS03065 or BMY85_RS01485 or BMY85_RS06740) and BMY85_RS09635 and BMY85_RS14130 and unknown gene and BMY85_RS11545 and BMY85_RS04590 and unknown genes and BMY85_RS00345 and (BMY85_RS08625 or BMY85_RS12940) and BMY85_RS00175 and (BMY85_RS12935 or BMY85_RS08620) and BMY85_RS12955 and (BMY85_RS07470 or BMY85_RS05865)

3. Protein biosynthesis
   → Protein biosynthesis  (cytosol)
   Genes: BMY85_RS12075 and BMY85_RS07140 and BMY85_RS01665 and BMY85_RS00185 and BMY85_RS07260 and unknown gene and BMY85_RS10560 and BMY85_RS07160 and BMY85_RS10575 and BMY85_RS10620 and BMY85_RS05180 and BMY85_RS10550 and BMY85_RS10585 and BMY85_RS13195 and BMY85_RS12080 and BMY85_RS10635 and BMY85_RS06755 and BMY85_RS01565 and BMY85_RS07255 and BMY85_RS12965 and BMY85_RS10580 and BMY85_RS10610 and BMY85_RS05475 and BMY85_RS13795 and BMY85_RS08095 and BMY85_RS10555 and BMY85_RS10505 and BMY85_RS06745 and BMY85_RS10640 and BMY85_RS07545 and BMY85_RS13990 and BMY85_RS05770 and BMY85_RS00865 and BMY85_RS10545 and BMY85_RS07570 and unknown genes and BMY85_RS01810 and BMY85_RS00555 and BMY85_RS10615 and BMY85_RS13775 and BMY85_RS13895 and BMY85_RS10460 and BMY85_RS10625 and BMY85_RS10790 and BMY85_RS10595 and BMY85_RS10590 and BMY85_RS02400 and (BMY85_RS09685 or BMY85_RS04775) and BMY85_RS10485 and BMY85_RS10605 and BMY85_RS10540 and BMY85_RS07575 and BMY85_RS03125 and BMY85_RS10630 and (BMY85_RS05015 or BMY85_RS05025) and BMY85_RS10455 and BMY85_RS06660 and BMY85_RS05190 and BMY85_RS03130 and BMY85_RS11510 and BMY85_RS05470 and BMY85_RS10500 and BMY85_RS10495 and BMY85_RS02900 and BMY85_RS10510 and BMY85_RS10565 and BMY85_RS10570 and BMY85_RS06735 and BMY85_RS12390 and BMY85_RS12070 and BMY85_RS07120 and BMY85_RS05655 and unknown gene and BMY85_RS08540 and BMY85_RS07165 and BMY85_RS10600

4. RNA transcription
   → RNA transcription  (cytosol)
   Genes: BMY85_RS07215 and BMY85_RS13780 and (BMY85_RS08990 or BMY85_RS10690) and BMY85_RS05080 and BMY85_RS14805 and BMY85_RS04690 and BMY85_RS10490 and unknown genes and BMY85_RS12970 and BMY85_RS07210 and unknown gene

Boundary reactions, cytosol, leaves the system: 4-Hydroxy-benzyl alcohol; 5-deoxyribose; Biotin.

Boundary reactions, cytosol, both ways: 4,5-dihydroxy-2,3-pentanedione; Produced biomass; Peptidoglycan polymer (n-1 subunits).

Boundary reactions, extracellular space, both ways: 1,2-Diacyl-sn-glycerol (dioctadecanoyl, n-C18:0); meso-2,6-Diaminoheptanedioate; L-cysteate(1-); Acetate; Acetaldehyde; N-acetyl-D-glucosamine; L-alanine; L-alanyl-L-aspartate; L-alanyl-L-glutamine; L-alanyl-L-glutamate; L-alanylglycine; L-alanyl-L-histidine; L-alanyl-L-leucine; L-alanyl-L-threonine; L-arabinose; Arabinotriose; Arbutin; Biotin; butanesulfonate; benzoate; Benzamide; calcium(2+); Cadmium; cellobiose; Cellulose, chain length 500 glc_D assumed, DOI: 10.1002/anie.200460587; L-cysteinylglycine; Chloride; Carbon dioxide; Co2+; cytosine; Cu2+; 2-deoxy-D-ribose; ethanesulfonate; Ethanol; Fe2+; Fe3+; Folate; Formate; D-Fructose; galactitol; D-Glucosamine; D-glucose; L-glutamine; Glycyl-L-asparagine; Glycyl-L-aspartate; Gly-Cys; Glycyl-L-glutamine; Glycyl-L-glutamate; Glycylleucine; Glycyl-L-methionine; Glycylphenylalanine; Glycylproline; Glycyl-L-tyrosine; proton; Water; hexanesulfonate; Hg2+; L-histidine; Hypoxanthine; Isethionic acid; potassium; D-lactate; L-leucine; Maltose; Maltohexaose; maltotriose; D-Mannose; D-Methionine; L-methionine; L-methionyl-L-alanine; L-methionine-R-sulfoxide; L-Methionine Sulfoxide; magnesium; Mn2+; D-Mannitol; 3-(n-Morpholino)Propanesulfonic Acid; Menaquinone 7; methanesulfonate; Sodium; Ammonium; O2; octadecanoate (n-C18:0); Lead; L-phenylalanine; Protoheme; hydrogenphosphate; L-proline; Putrescine; D-ribose; Riboflavin; Salicin; D-glucitol; L-serine; sulfate; Spermidine; starch, structure 1 (1,6-{7[1,4-Glc], 4[1,4-Glc]}); starch, structure 2 (1,6-{2[1,4-Glc], [1,4-Glc]}); Succinate; Sucrose; sulfoacetate; Taurine; Thiamin; L-threonine; Thymidine; Trehalose; L-tyrosine; uracil; Xanthine; aldehydo-D-xylose; Oat spelt xylan; Zinc.